One subsystem of EMBL GEMs Streptomyces atratus OK008, a genome-scale metabolic model of Streptomyces atratus OK008: 5 reactions and 1 gene.
The model file names no subsystems; reactions are grouped by the subsystem or pathway that their identifiers have in BiGG, VMH, KEGG or MetaCyc, so a group may be only a fragment of its pathway.

reaction | equation | compartment | EC | gene rule | PMID
3  nucleotidase  3  AMP | H2O + 3'-AMP -> Adenosine + Phosphate | cytosol | 3.1.3.6 | WP_037699244.1 | -
3  nucleotidase  3  UMP | H2O + 3'-UMP -> Phosphate + Uridine | cytosol | 3.1.3.6 | WP_037699244.1 | -
3  nucleotidase  3  cMP | H2O + 3'-cmp -> Cytidine + Phosphate | cytosol | 3.1.3.6 | WP_037699244.1 | -
3  nucleotidase  guanosine 3  phosphate | H2O + 3'-GMP -> Guanosine + Phosphate | cytosol | 3.1.3.6 | WP_037699244.1 | -
Deoxycytidine kinase | ATP + Deoxycytidine -> ADP + DCMP + H+ | cytosol | 2.7.1.145, 2.7.1.213, 2.7.1.74 | - | -

Subsystem: Nucleotides and nucleic acids